A KEGG organism pathway
Organism: Pseudomonas abietaniphila (Prokaryotes > Bacteria > other Gammaproteobacteria > Pseudomonas)
The steps and any description are KEGG's general ones. This genome's genes are matched to them by orthology.
Only part of this genome's gene assignments is listed here.

Reactions:
- Acetyl-CoA <=> Acetyl phosphate. Acetyl-CoA + Orthophosphate <=> CoA + Acetyl phosphate (R00230, EC 2.3.1.8). Catalysed by phosphate acetyltransferase: pta (ABDX87_09660).

The pathway described above: Taurine and hypotaurine metabolism - Pseudomonas abietaniphila
KEGG pathway pabn00430
Class: Metabolism > Metabolism of other amino acids
